UDP-alpha-D-xylose biosynthesis in Actinorugispora endophytica

Class: Nucleotide-sugar biosynthesis. Proteins placed by automatic annotation (unreviewed entries).

Other members. Genes: EV190_101631 (A0A4R6V844)
